NAD(+) biosynthesis in Aspergillus ruber CBS 135680

Class: Cofactor biosynthesis. Proteins placed by automatic annotation (unreviewed entries).

Sub-pathway: NAD(+) from nicotinamide D-ribonucleotide
Step 1 of 1: nicotinamide-nucleotide adenylyltransferase (EC 2.7.7.1). Genes: EURHEDRAFT_409237 (A0A017SLU3)
  beta-nicotinamide D-ribonucleotide + ATP + H(+) = diphosphate + NAD(+) [RHEA:21360]

Sub-pathway: nicotinate D-ribonucleotide from nicotinate
Step 1 of 1: nicotinate phosphoribosyltransferase (EC 6.3.4.21). Genes: EURHEDRAFT_412824 (A0A017SDV9)
  5-phospho-alpha-D-ribose 1-diphosphate + nicotinate + ATP + H2O = nicotinate beta-D-ribonucleotide + ADP + phosphate + diphosphate [RHEA:36163]

Sub-pathway: quinolinate from L-kynurenine
Step 1 of 3: kynurenine 3-monooxygenase (EC 1.14.13.9). Genes: BNA4 (EURHEDRAFT_445102, A0A017SRR8)
  L-kynurenine + NADPH + O2 + H(+) = 3-hydroxy-L-kynurenine + NADP(+) + H2O [RHEA:20545]
Step 2 of 3: kynureninase (EC 3.7.1.3). Genes: BNA5 (EURHEDRAFT_407939, A0A017SSI4)
  L-kynurenine + H2O = anthranilate + L-alanine + H(+) [RHEA:16813]
  3-hydroxy-L-kynurenine + H2O = 3-hydroxyanthranilate + L-alanine + H(+) [RHEA:25143]
Step 2 of 3: kynureninase (EC 3.7.1.3). Genes: BNA5 (EURHEDRAFT_467110, A0A017S2R1)
  3-hydroxy-L-kynurenine + H2O = 3-hydroxyanthranilate + L-alanine + H(+) [RHEA:25143]
  L-kynurenine + H2O = anthranilate + L-alanine + H(+) [RHEA:16813]

Sub-pathway: nicotinate D-ribonucleotide from quinolinate
Step 1 of 1: nicotinate-nucleotide diphosphorylase (carboxylating) (EC 2.4.2.19). Genes: EURHEDRAFT_411439 (A0A017SIZ1)
  nicotinate beta-D-ribonucleotide + CO2 + diphosphate = quinolinate + 5-phospho-alpha-D-ribose 1-diphosphate + 2 H(+) [RHEA:12733]

Sub-pathway: deamido-NAD(+) from nicotinate D-ribonucleotide
Step 1 of 1: nicotinate-nucleotide adenylyltransferase (EC 2.7.7.18); nicotinamide-nucleotide adenylyltransferase (EC 2.7.7.1). Genes: EURHEDRAFT_61143 (A0A017SDH0)
  nicotinate beta-D-ribonucleotide + ATP + H(+) = deamido-NAD(+) + diphosphate [RHEA:22860]
  beta-nicotinamide D-ribonucleotide + ATP + H(+) = diphosphate + NAD(+) [RHEA:21360]

Sub-pathway: NAD(+) from deamido-NAD(+) (L-Gln route)
Step 1 of 1: NAD(+) synthase (glutamine-hydrolyzing) (EC 6.3.5.1). Genes: EURHEDRAFT_408851 (A0A017SPH0)
  deamido-NAD(+) + L-glutamine + ATP + H2O = L-glutamate + AMP + diphosphate + NAD(+) + H(+) [RHEA:24384]
